A KEGG organism pathway
Organism: Exiguobacterium mexicanum (Prokaryotes > Bacteria > Bacilli > Exiguobacterium)
Genes are placed on KEGG's reference pathway by orthology. The organism may not use every step.
Only part of this genome's gene assignments is listed here.

[Reaction sequence 1 (genes listed for only part of it)]
Step 1: Acetyl-[acyl-carrier protein] + Malonyl-[acyl-carrier protein] => Acetoacetyl-[acp]. Acetyl-[acyl-carrier protein] + Malonyl-[acyl-carrier protein] <=> Acetoacetyl-[acp] + CO2 + Acyl-carrier protein (R04355, EC 2.3.1.179). Catalysed by 3-oxoacyl-[acyl-carrier-protein] synthase II: fabF (ACNOIU_10340).
Step 2: Acetoacetyl-[acp] <=> (3R)-3-Hydroxybutanoyl-[acyl-carrier protein]. Reaction R04533.
Step 3: (3R)-3-Hydroxybutanoyl-[acyl-carrier protein] <=> But-2-enoyl-[acyl-carrier protein]. Reaction R04428.
Step 4: But-2-enoyl-[acyl-carrier protein] <=> Butyryl-[acp]. Butyryl-[acp] + NAD+ <=> But-2-enoyl-[acyl-carrier protein] + NADH + H+ (R04429, EC 1.3.1.9). Catalysed by enoyl-[acyl-carrier protein] reductase I: fabI (ACNOIU_10215). Alternatively: Butyryl-[acp] + NADP+ <=> But-2-enoyl-[acyl-carrier protein] + NADPH + H+ (R04430, EC 1.3.1.10). Catalysed by enoyl-[acyl-carrier protein] reductase I: fabI.
Step 5: Butyryl-[acp] + Malonyl-[acyl-carrier protein] => 3-Oxohexanoyl-[acp]. Butyryl-[acp] + Malonyl-[acyl-carrier protein] <=> 3-Oxohexanoyl-[acp] + CO2 + Acyl-carrier protein (R04952, EC 2.3.1.179). Catalysed by 3-oxoacyl-[acyl-carrier-protein] synthase II: fabF.
Step 6: 3-Oxohexanoyl-[acp] <=> (3R)-3-Hydroxyhexanoyl-[acyl-carrier protein]. Reaction R04953.
Step 7: (3R)-3-Hydroxyhexanoyl-[acyl-carrier protein] <=> trans-Hex-2-enoyl-[acp]. Reaction R04954.
Step 8: trans-Hex-2-enoyl-[acp] <=> Hexanoyl-[acp]. Hexanoyl-[acp] + NAD+ <=> trans-Hex-2-enoyl-[acp] + NADH + H+ (R04955, EC 1.3.1.9). Catalysed by enoyl-[acyl-carrier protein] reductase I: fabI. Alternatively: Hexanoyl-[acp] + NADP+ <=> trans-Hex-2-enoyl-[acp] + NADPH + H+ (R04956, EC 1.3.1.10). Catalysed by enoyl-[acyl-carrier protein] reductase I: fabI.
Step 9: Hexanoyl-[acp] + Malonyl-[acyl-carrier protein] => 3-Oxooctanoyl-[acp]. Hexanoyl-[acp] + Malonyl-[acyl-carrier protein] <=> 3-Oxooctanoyl-[acp] + CO2 + Acyl-carrier protein (R04957, EC 2.3.1.179). Catalysed by 3-oxoacyl-[acyl-carrier-protein] synthase II: fabF.
Step 10: 3-Oxooctanoyl-[acp] <=> (3R)-3-Hydroxyoctanoyl-[acyl-carrier protein]. Reaction R04536.
Step 11: (3R)-3-Hydroxyoctanoyl-[acyl-carrier protein] <=> trans-Oct-2-enoyl-[acp]. Reaction R04537.
Step 12: trans-Oct-2-enoyl-[acp] <=> Octanoyl-[acp]. Octanoyl-[acp] + NAD+ <=> trans-Oct-2-enoyl-[acp] + NADH + H+ (R04958, EC 1.3.1.9). Catalysed by enoyl-[acyl-carrier protein] reductase I: fabI. Alternatively: Octanoyl-[acp] + NADP+ <=> trans-Oct-2-enoyl-[acp] + NADPH + H+ (R04959, EC 1.3.1.10). Catalysed by enoyl-[acyl-carrier protein] reductase I: fabI.
Step 13: Octanoyl-[acp] + Malonyl-[acyl-carrier protein] => 3-Oxodecanoyl-[acp]. Octanoyl-[acp] + Malonyl-[acyl-carrier protein] <=> 3-Oxodecanoyl-[acp] + CO2 + Acyl-carrier protein (R04960, EC 2.3.1.179). Catalysed by 3-oxoacyl-[acyl-carrier-protein] synthase II: fabF.
Step 14: 3-Oxodecanoyl-[acp] <=> (3R)-3-Hydroxydecanoyl-[acyl-carrier protein]. Reaction R04534.
Step 15: (3R)-3-Hydroxydecanoyl-[acyl-carrier protein] <=> trans-Dec-2-enoyl-[acp]. Reaction R04535.
Step 16: trans-Dec-2-enoyl-[acp] <=> Decanoyl-[acp]. Decanoyl-[acp] + NAD+ <=> trans-Dec-2-enoyl-[acp] + NADH + H+ (R04961, EC 1.3.1.9). Catalysed by enoyl-[acyl-carrier protein] reductase I: fabI. Alternatively: Decanoyl-[acp] + NADP+ <=> trans-Dec-2-enoyl-[acp] + NADPH + H+ (R04962, EC 1.3.1.10). Catalysed by enoyl-[acyl-carrier protein] reductase I: fabI.
Step 17: Decanoyl-[acp] + Malonyl-[acyl-carrier protein] => 3-Oxododecanoyl-[acp]. Decanoyl-[acp] + Malonyl-[acyl-carrier protein] <=> 3-Oxododecanoyl-[acp] + CO2 + Acyl-carrier protein (R04963, EC 2.3.1.179). Catalysed by 3-oxoacyl-[acyl-carrier-protein] synthase II: fabF.
Step 18: 3-Oxododecanoyl-[acp] <=> (3R)-3-Hydroxydodecanoyl-[acyl-carrier protein]. Reaction R04964.
Step 19: (3R)-3-Hydroxydodecanoyl-[acyl-carrier protein] <=> trans-Dodec-2-enoyl-[acp]. Reaction R04965.
Step 20: trans-Dodec-2-enoyl-[acp] <=> Dodecanoyl-[acyl-carrier protein]. Dodecanoyl-[acyl-carrier protein] + NAD+ <=> trans-Dodec-2-enoyl-[acp] + NADH + H+ (R04724, EC 1.3.1.9). Catalysed by enoyl-[acyl-carrier protein] reductase I: fabI. Alternatively: Dodecanoyl-[acyl-carrier protein] + NADP+ <=> trans-Dodec-2-enoyl-[acp] + NADPH + H+ (R04725, EC 1.3.1.10). Catalysed by enoyl-[acyl-carrier protein] reductase I: fabI.
Step 21: Dodecanoyl-[acyl-carrier protein] + Malonyl-[acyl-carrier protein] => 3-Oxotetradecanoyl-[acp]. Dodecanoyl-[acyl-carrier protein] + Malonyl-[acyl-carrier protein] <=> 3-Oxotetradecanoyl-[acp] + CO2 + Acyl-carrier protein (R04726, EC 2.3.1.179). Catalysed by 3-oxoacyl-[acyl-carrier-protein] synthase II: fabF.
Step 22: 3-Oxotetradecanoyl-[acp] <=> (3R)-3-Hydroxytetradecanoyl-[acyl-carrier protein]. Reaction R04566.
Step 23: (3R)-3-Hydroxytetradecanoyl-[acyl-carrier protein] <=> trans-Tetradec-2-enoyl-[acp]. Reaction R04568.
Step 24: trans-Tetradec-2-enoyl-[acp] <=> Tetradecanoyl-[acp]. Tetradecanoyl-[acp] + NAD+ <=> trans-Tetradec-2-enoyl-[acp] + NADH + H+ (R04966, EC 1.3.1.9). Catalysed by enoyl-[acyl-carrier protein] reductase I: fabI. Alternatively: Tetradecanoyl-[acp] + NADP+ <=> trans-Tetradec-2-enoyl-[acp] + NADPH + H+ (R04967, EC 1.3.1.10). Catalysed by enoyl-[acyl-carrier protein] reductase I: fabI.
Step 25: Tetradecanoyl-[acp] + Malonyl-[acyl-carrier protein] => 3-Oxohexadecanoyl-[acp]. Tetradecanoyl-[acp] + Malonyl-[acyl-carrier protein] <=> 3-Oxohexadecanoyl-[acp] + CO2 + Acyl-carrier protein (R04968, EC 2.3.1.179). Catalysed by 3-oxoacyl-[acyl-carrier-protein] synthase II: fabF.
Step 26: 3-Oxohexadecanoyl-[acp] <=> (3R)-3-Hydroxypalmitoyl-[acyl-carrier protein]. Reaction R04543.
Step 27: (3R)-3-Hydroxypalmitoyl-[acyl-carrier protein] <=> trans-Hexadec-2-enoyl-[acp]. Reaction R04544.
Step 28: trans-Hexadec-2-enoyl-[acp] <=> Hexadecanoyl-[acp]. Hexadecanoyl-[acp] + NAD+ <=> trans-Hexadec-2-enoyl-[acp] + NADH + H+ (R04969, EC 1.3.1.9). Catalysed by enoyl-[acyl-carrier protein] reductase I: fabI. Alternatively: Hexadecanoyl-[acp] + NADP+ <=> trans-Hexadec-2-enoyl-[acp] + NADPH + H+ (R04970, EC 1.3.1.10). Catalysed by enoyl-[acyl-carrier protein] reductase I: fabI.

[Further reactions]
- Acetyl-CoA <=> Malonyl-CoA. ATP + Acetyl-CoA + HCO3- <=> ADP + Orthophosphate + Malonyl-CoA (R00742, EC 6.4.1.2). Catalysed by acetyl-CoA carboxylase, biotin carboxylase subunit: accC (ACNOIU_06135); acetyl-CoA carboxylase carboxyl transferase subunit beta: accD (ACNOIU_05385); acetyl-CoA carboxylase biotin carboxyl carrier protein: accB (ACNOIU_06130).
- Hexadecanoic acid => Palmitoyl-CoA. ATP + Hexadecanoic acid + CoA <=> AMP + Palmitoyl-CoA + Diphosphate (R01280, EC 6.2.1.3). Catalysed by long-chain-fatty-acid---CoA ligase: ACNOIU_10950.
- Acyl-[acyl-carrier protein] + Malonyl-[acyl-carrier protein] => 3-Oxoacyl-[acyl-carrier protein]. Acyl-[acyl-carrier protein] + Malonyl-[acyl-carrier protein] <=> 3-Oxoacyl-[acyl-carrier protein] + CO2 + Acyl-carrier protein (R02768, EC 2.3.1.179). Catalysed by 3-oxoacyl-[acyl-carrier-protein] synthase II: fabF.
- trans-2,3-Dehydroacyl-[acyl-carrier protein] <=> Acyl-[acyl-carrier protein]. Acyl-[acyl-carrier protein] + NAD+ <=> trans-2,3-Dehydroacyl-[acyl-carrier protein] + NADH + H+ (R01403, EC 1.3.1.9). Catalysed by enoyl-[acyl-carrier protein] reductase I: fabI.
- trans-2,3-Dehydroacyl-[acyl-carrier protein] <=> Acyl-[acyl-carrier protein]. Acyl-[acyl-carrier protein] + NADP+ <=> trans-2,3-Dehydroacyl-[acyl-carrier protein] + NADPH + H+ (R01404, EC 1.3.1.10). Catalysed by enoyl-[acyl-carrier protein] reductase I: fabI.
- Hexadecanoyl-[acp] + Malonyl-[acyl-carrier protein] => 3-Oxostearoyl-[acp]. Hexadecanoyl-[acp] + Malonyl-[acyl-carrier protein] <=> 3-Oxostearoyl-[acp] + Acyl-carrier protein + CO2 (R07762, EC 2.3.1.179). Catalysed by 3-oxoacyl-[acyl-carrier-protein] synthase II: fabF.
- (2E)-Octadecenoyl-[acp] <=> Octadecanoyl-[acyl-carrier protein]. (2E)-Octadecenoyl-[acp] + NADH + H+ <=> Octadecanoyl-[acyl-carrier protein] + NAD+ (R07765, EC 1.3.1.9). Catalysed by enoyl-[acyl-carrier protein] reductase I: fabI.
- Long-chain fatty acid => Long-chain acyl-CoA. ATP + Long-chain fatty acid + CoA <=> AMP + Diphosphate + Long-chain acyl-CoA (R00390, EC 6.2.1.3). Catalysed by long-chain-fatty-acid---CoA ligase: ACNOIU_10950.

This pathway is Fatty acid biosynthesis - Exiguobacterium mexicanum.
KEGG pathway emex00061
Class: Metabolism > Lipid metabolism

[Modules complete in this genome]
- beta-Oxidation, acyl-CoA synthesis (M00086)
- Fatty acid biosynthesis, elongation (M00083)
